Polypeptide chain elongation in Thalassotalea euphylliae

Class: Protein biosynthesis. Proteins placed by automatic annotation (unreviewed entries).

Other members. Genes: efp (DXX94_13420, A0A3E0UIY1)
